GMP biosynthesis in Tibeticola sediminis

Class: Purine metabolism. Proteins placed by automatic annotation (unreviewed entries).

Sub-pathway: GMP from XMP (L-Gln route)
Step 1 of 1: GMP synthase (glutamine-hydrolyzing) (EC 6.3.5.2). Genes: guaA (EDC62_1361, A0A3N4UTK1)
  XMP + L-glutamine + ATP + H2O = GMP + L-glutamate + AMP + diphosphate + 2 H(+) [RHEA:11680]
